MapMan bin: Photosynthesis > photophosphorylation > photosystem II > photosynthetic acclimation > thylakoid grana stacking
Species: Vaccinium macrocarpon
Database: MapMan bin assignment (PLAZA 5.0)
Identifier: 1.1.1.5.4
Parent bin: Photosynthesis > photophosphorylation > photosystem II > photosynthetic acclimation
Child terms with annotated genes: Photosynthesis > photophosphorylation > photosystem II > photosynthetic acclimation > thylakoid grana stacking > regulatory factor (RIQ) (2); Photosynthesis > photophosphorylation > photosystem II > photosynthetic acclimation > thylakoid grana stacking > regulatory factor (CURT) (6)

Photosynthesis > photophosphorylation > photosystem II > photosynthetic acclimation > thylakoid grana stacking > regulatory factor (RIQ) (2):
- vmacro17616
- vmacro19434

Photosynthesis > photophosphorylation > photosystem II > photosynthetic acclimation > thylakoid grana stacking > regulatory factor (CURT) (6):
- vmacro06590
- vmacro12995
- vmacro13204
- vmacro18568
- vmacro18886
- vmacro12636
